Tetrahydrofolate interconversion in Candidatus Tokpelaia hoelldobleri

Class: One-carbon metabolism. Proteins placed by automatic annotation (unreviewed entries).

Member: glycine hydroxymethyltransferase (EC 2.1.2.1); D-alanine 2-hydroxymethyltransferase (EC 2.1.2.7). Genes: glyA (BHV28_07700, A0A1U9JUE2)
  (6R)-5,10-methylene-5,6,7,8-tetrahydrofolate + glycine + H2O = (6S)-5,6,7,8-tetrahydrofolate + L-serine [RHEA:15481]
  (6R)-5,10-methylene-5,6,7,8-tetrahydrofolate + D-alanine + H2O = 2-methylserine + (6S)-5,6,7,8-tetrahydrofolate [RHEA:10064]
Member: methylenetetrahydrofolate reductase (NADH) (EC 1.5.1.54); methylenetetrahydrofolate reductase [NAD(P)H] (EC 1.5.1.20). Genes: BHV28_14880 (A0A1U9JWB9)
  (6S)-5-methyl-5,6,7,8-tetrahydrofolate + NAD(+) = (6R)-5,10-methylene-5,6,7,8-tetrahydrofolate + NADH + H(+) [RHEA:19821]
Member: methylenetetrahydrofolate dehydrogenase (NADP(+)) (EC 1.5.1.5); methenyltetrahydrofolate cyclohydrolase (EC 3.5.4.9). Genes: folD (BHV28_14290, A0A1U9JW59)
  (6R)-5,10-methylene-5,6,7,8-tetrahydrofolate + NADP(+) = (6R)-5,10-methenyltetrahydrofolate + NADPH [RHEA:22812]
  (6R)-5,10-methenyltetrahydrofolate + H2O = (6R)-10-formyltetrahydrofolate + H(+) [RHEA:23700]
